Nutrient uptake > transition metal homeostasis > regulation
Spirodela polyrhiza, MapMan bin assignment (MapMan store resource 545)

Identifier: 25.4.2
Parent bin: Nutrient uptake > transition metal homeostasis
Child terms with annotated genes: Nutrient uptake > transition metal homeostasis > regulation > regulatory protein (SPL7) of copper homeostasis (1); Nutrient uptake > transition metal homeostasis > regulation > regulatory protein (KIN17) of copper homeostasis (1); Nutrient uptake > transition metal homeostasis > regulation > iron cation sensor protein (HRZ/BRUTUS) (1); Nutrient uptake > transition metal homeostasis > regulation > zinc cation sensor protein (bZIP19/bZIP23) (3); Nutrient uptake > transition metal homeostasis > regulation > transcriptional regulator (FIT) of iron homeostasis (2); Nutrient uptake > transition metal homeostasis > regulation > bHLH-Ib-class transcriptional regulator of copper/iron homeostasis (1); Nutrient uptake > transition metal homeostasis > regulation > bHLH-IVb-class transcriptional regulator (POPEYE) of iron homeostasis (3); Nutrient uptake > transition metal homeostasis > regulation > bHLH-IVc-class transcriptional regulator (PRI1) of transient metal homeostasis (5)

Nutrient uptake > transition metal homeostasis > regulation > regulatory protein (SPL7) of copper homeostasis (1):
spipo3g0044800

Nutrient uptake > transition metal homeostasis > regulation > regulatory protein (KIN17) of copper homeostasis (1):
- spipo29g0024000

Nutrient uptake > transition metal homeostasis > regulation > iron cation sensor protein (HRZ/BRUTUS) (1):
spipo18g0036700

Nutrient uptake > transition metal homeostasis > regulation > zinc cation sensor protein (bZIP19/bZIP23) (3):
- spipo6g0032300
- spipo0g0129900
- spipo11g0041100

Nutrient uptake > transition metal homeostasis > regulation > transcriptional regulator (FIT) of iron homeostasis (2):
- spipo13g0027100
- spipo13g0027200

Nutrient uptake > transition metal homeostasis > regulation > bHLH-Ib-class transcriptional regulator of copper/iron homeostasis (1):
- spipo17g0016400

Nutrient uptake > transition metal homeostasis > regulation > bHLH-IVb-class transcriptional regulator (POPEYE) of iron homeostasis (3):
- spipo15g0001700
- spipo16g0020500
- spipo2g0038500

Nutrient uptake > transition metal homeostasis > regulation > bHLH-IVc-class transcriptional regulator (PRI1) of transient metal homeostasis (5):
spipo11g0049000, spipo14g0053900, spipo14g0054200, spipo16g0029700, spipo22g0040700
